Base excision repair - Hydrogenophaga crassostreae
KEGG pathway hyl03410
Organism: Hydrogenophaga crassostreae (Prokaryotes > Bacteria > Betaproteobacteria > Hydrogenophaga)
Derived from the reference map by orthology, which does not show that the pathway is active here.
Only part of this genome's gene assignments is listed here.
Class: Genetic Information Processing > Replication and repair

Base excision repair (BER) is the predominant DNA damage repair pathway for the processing of small base lesions, derived from oxidation and alkylation damages. BER is normally defined as DNA repair initiated by lesion-specific DNA glycosylases and completed by either of the two sub-pathways: short-patch BER where only one nucleotide is replaced and long-patch BER where 2-13 nucleotides are replaced. Each sub-pathway of BER relies on the formation of protein complexes that assemble at the site of the DNA lesion and facilitate repair in a coordinated fashion. This process of complex formation appears to provide an increase in specificity and efficiency to the BER pathway, thereby facilitating the maintenance of genome integrity by preventing the accumulation of highly toxic repair intermediates.

Genes:
- LPB072_01500: exodeoxyribonuclease III [K01142; EC 3.1.11.2]
- LPB072_09235: exodeoxyribonuclease III [K01142; EC 3.1.11.2]
- LPB072_00855: 3-methyladenine DNA glycosylase [K01246; EC 3.2.2.20]
- LPB072_08890: DNA-3-methyladenine glycosylase [K01247; EC 3.2.2.21]
- ligA (LPB072_12645): DNA ligase (NAD(+)) LigA [K01972; EC 6.5.1.2]
- LPB072_14405: DNA polymerase I [K02335; EC 2.7.7.7]
- LPB072_18600: A/G-specific adenine glycosylase [K03575; EC 3.2.2.31]
- LPB072_21500: uracil-DNA glycosylase [K03648; EC 3.2.2.27]
- LPB072_18610: DNA-formamidopyrimidine glycosylase [K10563; EC 3.2.2.23, 4.2.99.18]
- LPB072_09650: endonuclease III [K10773; EC 3.2.2.-, 4.2.99.18]
- LPB072_05510: adenosine deaminase [K13529; EC 3.2.2.21]
- LPB072_02155: hypothetical protein [K21929; EC 3.2.2.27]
